Clusters of the STRING functional association network
Organism: Phoenix dactylifera

Mixed, incl. Cytokinin biosynthesis, and Cellular response to salt stress: LOC103695577, LOC103696154, LOC103697908, LOC103699380, LOC103700299, LOC103701685, LOC103702016, LOC103702314, LOC103702679, LOC103704004, LOC103704755, LOC103705071, LOC103705330, LOC103707308, LOC103708873, LOC103710862, LOC103711332, LOC103711462, LOC103711679, LOC103711678, LOC103711949, LOC103713774, LOC103713974, LOC103714079, LOC103714402, LOC103715115, LOC103717134, LOC103718873, LOC103719490, LOC103719797, LOC103719879, LOC103720184, LOC103720364, LOC103720576, LOC103720573, LOC103723185, LOC103724183, LOC103723992, LOC103695954, LOC103702233, LOC103710139, LOC103710339, LOC103711634, LOC103712007, LOC103713867, LOC103716759, LOC103698726, LOC103715687, LOC103721052, LOC103719219
Mixed, incl. Ribosomal protein S30, and Ribosomal S3Ae family: LOC103704379, LOC103706501, LOC103717397, LOC103719362, LOC103722763
Mixed, incl. Cytokinin biosynthesis, and Cellular response to salt stress: LOC103695577, LOC103696154, LOC103697908, LOC103699380, LOC103700299, LOC103701685, LOC103702016, LOC103702314, LOC103702679, LOC103704004, LOC103704755, LOC103705330, LOC103707308, LOC103708873, LOC103710862, LOC103711332, LOC103711462, LOC103711679, LOC103711678, LOC103713974, LOC103714079, LOC103714402, LOC103715115, LOC103717134, LOC103718873, LOC103719490, LOC103719797, LOC103719879, LOC103720184, LOC103720364, LOC103720576, LOC103720573, LOC103723185, LOC103724183, LOC103723992, LOC103695954, LOC103702233, LOC103710139, LOC103710339, LOC103712007, LOC103713867, LOC103716759, LOC103698726, LOC103715687, LOC103721052
Mixed, incl. N6-(Delta2-isopentenyl)-adenosine 5-monophosphate phosphoribohydrolase activity, and Cellular response to salt stress: LOC103695577, LOC103696154, LOC103697908, LOC103699380, LOC103700299, LOC103701685, LOC103702016, LOC103702679, LOC103704755, LOC103707308, LOC103708873, LOC103710862, LOC103711332, LOC103711462, LOC103711679, LOC103714079, LOC103714402, LOC103715115, LOC103717134, LOC103718873, LOC103719490, LOC103719797, LOC103719879, LOC103720184, LOC103720364, LOC103720576, LOC103720573, LOC103723185, LOC103723992, LOC103695954, LOC103702233, LOC103710139, LOC103710339, LOC103712007, LOC103713867, LOC103716759, LOC103698726, LOC103715687, LOC103721052
Mixed, incl. Cellular response to salt stress, and N6-(Delta2-isopentenyl)-adenosine 5-monophosphate phosphoribohydrolase activity: LOC103695577, LOC103696154, LOC103697908, LOC103699380, LOC103700299, LOC103701685, LOC103702016, LOC103702679, LOC103704755, LOC103707308, LOC103708873, LOC103710862, LOC103711462, LOC103711679, LOC103714079, LOC103714402, LOC103717134, LOC103718873, LOC103719797, LOC103719879, LOC103720184, LOC103720364, LOC103720576, LOC103723185, LOC103723992, LOC103695954, LOC103710139, LOC103710339, LOC103712007, LOC103713867, LOC103716759, LOC103698726, LOC103715687, LOC103721052
Mixed, incl. Cellular response to salt stress, and N6-(Delta2-isopentenyl)-adenosine 5-monophosphate phosphoribohydrolase activity: LOC103695577, LOC103696154, LOC103697908, LOC103699380, LOC103700299, LOC103701685, LOC103702016, LOC103704755, LOC103707308, LOC103708873, LOC103711679, LOC103714079, LOC103714402, LOC103718873, LOC103719797, LOC103720364, LOC103720576, LOC103723185, LOC103723992, LOC103710339, LOC103716759, LOC103698726, LOC103715687
Mixed, incl. Cellular response to salt stress, and Transcription factor TFIIIC complex: LOC103695577, LOC103696154, LOC103697908, LOC103700299, LOC103701685, LOC103702016, LOC103704755, LOC103711679, LOC103714079, LOC103714402, LOC103718873, LOC103720364, LOC103723185, LOC103723992, LOC103710339, LOC103716759, LOC103715687
Mixed, incl. Transcription factor TFIIIC complex, and N6-(Delta2-isopentenyl)-adenosine 5-monophosphate phosphoribohydrolase activity: LOC103695577, LOC103696154, LOC103700299, LOC103702016, LOC103704755, LOC103711679, LOC103714079, LOC103718873, LOC103720364, LOC103710339, LOC103715687
Transcription factor TFIIIC complex, and Glycosyl hydrolase catalytic core: LOC103695577, LOC103704755, LOC103711679, LOC103714079, LOC103718873
Mixed, incl. Response to symbiont, and N6-(Delta2-isopentenyl)-adenosine 5-monophosphate phosphoribohydrolase activity: LOC103702679, LOC103719879, LOC103720184, LOC103710139, LOC103713867, LOC103721052
N6-(Delta2-isopentenyl)-adenosine 5-monophosphate phosphoribohydrolase activity, and GNS1/SUR4 family: LOC103703883, LOC103714076, LOC103716010, LOC103724350, LOC103706426
Mixed, incl. Adenylylsulfatase activity, and Transcriptional Coactivator p15 (PC4): LOC103696133, LOC103701360, LOC103704984, LOC103704861, LOC103705116, LOC103705909, LOC103708549, LOC103709060, LOC103711972, LOC103712240, LOC103713176, LOC103718712, LOC103719171, LOC103713772, LOC103717877
Adenylylsulfatase activity, and COMM domain: LOC103696133, LOC103704984, LOC103705116, LOC103705909, LOC103708549, LOC103709060, LOC103711972, LOC103712240, LOC103713176, LOC103717877
Adenylylsulfatase activity, and RNA Polymerase I Transcription Initiation: LOC103705116, LOC103708549, LOC103711972, LOC103712240, LOC103713176
Transcriptional Coactivator p15 (PC4), and Proteasome assembly: LOC103701360, LOC103704861, LOC103718712, LOC103719171, LOC103713772
Embryonic meristem initiation, and Transcription coregulator activity: LOC103696691, LOC103713812, LOC103716798, LOC103721416, LOC103705816
QWRF family, and CAAX-box protein maturation: LOC103696553, LOC103696628, LOC103699611, LOC103705334, LOC103721540
Zinc finger, and Methyl jasmonate esterase activity: LOC103696539, LOC103696621, LOC103699258, LOC103699818, LOC103699889, LOC103703276, LOC103704090, LOC103704576, LOC103705817, LOC103705944, LOC103705999, LOC103706746, LOC103711316, LOC103711817, LOC103713323, LOC103714534, LOC103714452, LOC103718479, LOC103720004, LOC108511267, LOC113462865, LOC103715055
S-glycoside metabolic process, and Zinc finger: LOC103696621, LOC103699889, LOC103704576, LOC103705817, LOC103705944, LOC103711817, LOC103713323, LOC103714452, LOC103718479, LOC103720004, LOC108511267, LOC113462865, LOC103715055
Small domain found in the jumonji family of transcription factors, and Zinc finger: LOC103696621, LOC103699889, LOC103714452, LOC113462865, LOC103715055
Methyl jasmonate esterase activity, and SANT  SWI3, ADA2, N-CoR and TFIIIB DNA-binding domains: LOC103696539, LOC103699258, LOC103704090, LOC103706746, LOC103714534
Mixed, incl. Asymmetric cell division, and Cyclins are a family of proteins that control the progression of cells through the cell cycle by activating cyclin-dependent kinase (Cdk) enzymes.: LOC103696714, LOC103696919, LOC103702025, LOC103705075, LOC103705312, LOC103705597, LOC103705904, LOC103707295, LOC103709567, LOC103709888, LOC103711158, LOC103711303, LOC103714748, LOC103716950, LOC103717883, LOC103719621, LOC103722128, LOC103723660
Asymmetric cell division, and Cyclins are a family of proteins that control the progression of cells through the cell cycle by activating cyclin-dependent kinase (Cdk) enzymes.: LOC103705312, LOC103705904, LOC103709567, LOC103709888, LOC103714748, LOC103716950, LOC103717883, LOC103719621, LOC103722128, LOC103723660
Asymmetric cell division: LOC103705312, LOC103705904, LOC103709888, LOC103716950, LOC103717883
Regulation of gibberellic acid mediated signaling pathway, and GRAS domain family: LOC103696714, LOC103696919, LOC103702025, LOC103705075, LOC103705597, LOC103711303
Mixed, incl. Ribosomal L18 C-terminal region, and Ribosomal_L19e: LOC103695997, LOC103707748, LOC103708588, LOC103719244, LOC103722916
Mixed, incl. SAGA-type complex, and Fusaric acid resistance protein-like: LOC103695726, LOC103700871, LOC103700816, LOC103704335, LOC103704400, LOC103704740, LOC103705211, LOC103705642, LOC103706392, LOC103706717, LOC103707255, LOC103710115, LOC103710312, LOC103710881, LOC103710945, LOC103712060, LOC103712667, LOC103713247, LOC103713624, LOC103714081, LOC103714290, LOC103714689, LOC103714925, LOC103714915, LOC103715528, LOC103715653, LOC103715895, LOC103715652, LOC103717559, LOC103718537, LOC103718396, LOC103719482, LOC103719377, LOC103721858, LOC103723189, LOC103696954, LOC103709216, LOC103711623, LOC108511548, LOC108511706, LOC103720426, LOC103723619, LOC103723622, LOC113461227, LOC103697249, LOC103724240, LOC103700526, LOC113461427, LOC103706479, LOC103708037, LOC103715157, LOC103715650, LOC103721031, LOC103721414, LOC113463643
Mixed, incl. SAGA-type complex, and Fusaric acid resistance protein-like: LOC103695726, LOC103700871, LOC103700816, LOC103704335, LOC103704400, LOC103704740, LOC103705211, LOC103706392, LOC103706717, LOC103707255, LOC103710115, LOC103710312, LOC103710881, LOC103710945, LOC103712060, LOC103712667, LOC103713624, LOC103714081, LOC103714290, LOC103714689, LOC103714925, LOC103714915, LOC103715528, LOC103715653, LOC103715895, LOC103715652, LOC103717559, LOC103718537, LOC103718396, LOC103719482, LOC103719377, LOC103723189, LOC103696954, LOC103709216, LOC103711623, LOC108511548, LOC108511706, LOC103720426, LOC103723619, LOC103723622, LOC103700526, LOC103706479, LOC103708037, LOC103715650, LOC103721031, LOC103721414, LOC113463643
Mixed, incl. SAGA-type complex, and Fusaric acid resistance protein-like: LOC103695726, LOC103700871, LOC103700816, LOC103704335, LOC103704400, LOC103704740, LOC103705211, LOC103706392, LOC103706717, LOC103707255, LOC103710115, LOC103710312, LOC103710945, LOC103712060, LOC103712667, LOC103714081, LOC103714290, LOC103714925, LOC103714915, LOC103715528, LOC103715895, LOC103717559, LOC103718537, LOC103718396, LOC103719482, LOC103719377, LOC103723189, LOC103696954, LOC103709216, LOC103711623, LOC108511548, LOC108511706, LOC103723619, LOC103723622, LOC103700526, LOC103706479, LOC103708037, LOC103721031, LOC103721414, LOC113463643
Mixed, incl. SAGA-type complex, and Fusaric acid resistance protein-like: LOC103695726, LOC103700871, LOC103700816, LOC103704335, LOC103704400, LOC103704740, LOC103705211, LOC103706392, LOC103706717, LOC103707255, LOC103710115, LOC103710312, LOC103710945, LOC103712060, LOC103714290, LOC103714925, LOC103714915, LOC103715895, LOC103717559, LOC103718537, LOC103719482, LOC103719377, LOC103723189, LOC103696954, LOC103709216, LOC103711623, LOC108511706, LOC103723619, LOC103723622, LOC103700526, LOC103706479, LOC103708037, LOC103721031, LOC103721414, LOC113463643
Mixed, incl. SAGA-type complex, and Fusaric acid resistance protein-like: LOC103695726, LOC103700871, LOC103700816, LOC103704335, LOC103704400, LOC103704740, LOC103705211, LOC103706392, LOC103706717, LOC103707255, LOC103710115, LOC103710945, LOC103712060, LOC103714290, LOC103714915, LOC103715895, LOC103717559, LOC103718537, LOC103719482, LOC103723189, LOC103709216, LOC103711623, LOC103723619, LOC103723622, LOC103700526, LOC103706479, LOC103708037, LOC103721031, LOC103721414, LOC113463643
SAGA-type complex, and Fusaric acid resistance protein-like: LOC103700871, LOC103700816, LOC103704400, LOC103704740, LOC103706392, LOC103706717, LOC103707255, LOC103710115, LOC103710945, LOC103712060, LOC103714290, LOC103714915, LOC103715895, LOC103717559, LOC103718537, LOC103719482, LOC103723189, LOC103709216, LOC103711623, LOC103723619, LOC103723622, LOC103700526, LOC103706479, LOC103721031, LOC113463643
SAGA-type complex, and H3 histone acetyltransferase activity: LOC103700871, LOC103700816, LOC103704740, LOC103706392, LOC103706717, LOC103707255, LOC103710115, LOC103710945, LOC103712060, LOC103714290, LOC103714915, LOC103715895, LOC103717559, LOC103723189, LOC103709216, LOC103711623, LOC103700526, LOC103706479, LOC103721031, LOC113463643
SAGA-type complex, and H3 histone acetyltransferase activity: LOC103700871, LOC103706392, LOC103706717, LOC103707255, LOC103710945, LOC103712060, LOC103714915, LOC103715895, LOC103717559, LOC103723189, LOC103711623, LOC103700526, LOC103706479, LOC103721031, LOC113463643
H3 histone acetyltransferase activity, and SAGA-type complex: LOC103706392, LOC103706717, LOC103714915, LOC103715895, LOC103723189, LOC103711623, LOC103700526, LOC103706479, LOC103721031, LOC113463643
Mixed, incl. H3 histone acetyltransferase activity, and FAT domain: LOC103714915, LOC103723189, LOC103700526, LOC103721031, LOC113463643
SAGA-type complex, and Positive regulation of protein acetylation: LOC103700871, LOC103707255, LOC103710945, LOC103712060, LOC103717559
Mixed, incl. Polysomal ribosome, and Ribosomal protein S27a: LOC103703096, LOC103703642, LOC103706662, LOC103709249, LOC103709637, LOC103711939, LOC103715008, LOC103717963, LOC103720212, LOC103721893
Prolyl 4-hydroxylase alpha subunit homologues., and Cyclosporin A binding: LOC103705642, LOC103713247, LOC113461227, LOC103697249, LOC103715157
Mixed, incl. Golgi to vacuole transport, and Root cap: LOC103695811, LOC103695806, LOC103698775, LOC103706250, LOC103708008, LOC103708909, LOC103710646, LOC103711976, LOC103716205, LOC103718582, LOC103718463, LOC103718753, LOC103718545, LOC103719419, LOC103720045, LOC103720311, LOC103717227, LOC103723120, LOC103698043, LOC113461276, LOC103705337, LOC103712713
